One subsystem of EMBL GEMs Sulfurovum lithotrophicum ATCC BAA 797, a genome-scale metabolic model of Sulfurovum lithotrophicum ATCC BAA 797: 19 reactions and 21 genes.
The model file names no subsystems; reactions are grouped by the subsystem or pathway that their identifiers have in BiGG, VMH, KEGG or MetaCyc, so a group may be only a fragment of its pathway.

- D-Erythrose 4-phosphate + H2O + Phosphoenolpyruvate → 2-Dehydro-3-deoxy-D-arabino-heptonate 7-phosphate + Phosphate in the cytosol. 3-deoxy-D-arabino-heptulosonate 7-phosphate synthetase (EC 2.5.1.54), encoded by WP_046551547.1.
- 2-Dehydro-3-deoxy-D-arabino-heptonate 7-phosphate → 3-Dehydroquinate + Phosphate in the cytosol. 3-dehydroquinate synthase (EC 4.2.3.4), encoded by WP_046550981.1.
- 3-Dehydroquinate → 3-Dehydroshikimate + H2O in the cytosol. 3-dehydroquinate dehydratase, irreversible (EC 4.2.1.10), encoded by WP_046550731.1.
- 3-Dehydroshikimate + H+ + NADPH ⇌ NADP+ + Shikimate in the cytosol. Shikimate dehydrogenase (EC 1.1.1.282), encoded by WP_046551544.1.
- ATP + Shikimate → ADP + H+ + Shikimate 5-phosphate in the cytosol. Shikimate kinase (EC 2.7.1.71), encoded by WP_084721995.1.
- Phosphoenolpyruvate + Shikimate 5-phosphate ⇌ 5-O-(1-Carboxyvinyl)-3-phosphoshikimate + Phosphate in the cytosol. 3-phosphoshikimate 1-carboxyvinyltransferase (EC 2.5.1.19), encoded by WP_046551477.1.
- 5-O-(1-Carboxyvinyl)-3-phosphoshikimate → Chorismate + Phosphate in the cytosol. Chorismate synthase (EC 4.2.3.5), encoded by WP_046550138.1.
- Chorismate + L-Glutamine → Anthranilate + L-Glutamate + H+ + Pyruvate in the cytosol. Anthranilate synthase (EC 4.1.3.27), encoded by WP_046551543.1 or (WP_046551485.1 and WP_046551543.1).
- Anthranilate + 5-Phospho-alpha-D-ribose 1-diphosphate → Diphosphate + N-(5-Phospho-D-ribosyl)anthranilate in the cytosol. Anthranilate phosphoribosyltransferase (EC 2.4.2.18), encoded by WP_046551296.1 or WP_046551543.1 or WP_046551701.1.
- N-(5-Phospho-D-ribosyl)anthranilate → 1-(2-Carboxyphenylamino)-1-deoxy-D-ribulose 5-phosphate in the cytosol. Phosphoribosylanthranilate isomerase (irreversible) (EC 5.3.1.24), encoded by WP_046550223.1.
- 1-(2-Carboxyphenylamino)-1-deoxy-D-ribulose 5-phosphate + H+ → C'-(3-Indolyl)-glycerol 3-phosphate + CO2 + H2O in the cytosol. Indole-3-glycerol-phosphate synthase (EC 4.1.1.48), encoded by WP_046550650.1.
- C'-(3-Indolyl)-glycerol 3-phosphate + L-Serine → Glyceraldehyde 3-phosphate + H2O + L-Tryptophan in the cytosol. Tryptophan synthase (indoleglycerol phosphate) (EC 4.2.1.20), encoded by WP_046550355.1 or (WP_046550355.1 and WP_046550904.1).
- C'-(3-Indolyl)-glycerol 3-phosphate → Glyceraldehyde 3-phosphate + Indole in the cytosol. Tryptophan synthase (indoleglycerol phosphate) (EC 4.2.1.20), encoded by WP_046550355.1.
- Indole + L-Serine → H2O + L-Tryptophan in the cytosol. Tryptophan synthase (indole) (EC 4.2.1.20), encoded by WP_046550904.1.
- 2-Oxoglutarate + L-Phenylalanine ⇌ L-Glutamate + Phenylpyruvate in the cytosol. Phenylalanine transaminase (EC 2.6.1.9), encoded by WP_046550385.1 or WP_046550440.1 or WP_046551241.1 or WP_046551713.1.
- 2-Oxoglutarate + L-Tyrosine ⇌ 3-(4-Hydroxyphenyl)pyruvate + L-Glutamate in the cytosol. Tyrosine transaminase (EC 2.6.1.1, 2.6.1.5, 2.6.1.57), encoded by WP_046550385.1 or WP_046550440.1 or WP_046551241.1.
- Chorismate → Prephenate in the cytosol. Chorismate mutase (EC 5.4.99.5), encoded by WP_046550384.1.
- NAD+ + Prephenate → 3-(4-Hydroxyphenyl)pyruvate + CO2 + NADH in the cytosol. Prephenate dehydrogenase (EC 1.3.1.12), encoded by WP_046550408.1.
- H+ + Prephenate → CO2 + H2O + Phenylpyruvate in the cytosol. Prephenate dehydratase (EC 4.2.1.91), encoded by WP_046550384.1.

Subsystem: Tyrosine, Tryptophan, and Phenylalanine Metabolism